One subsystem of 2885351.3 (emmamglass/ProbioticsAndWomensHealth), a genome-scale metabolic model of Hominisplanchenecus faecis: 69 reactions and 90 genes.
The model file names no subsystems; reactions are grouped by the subsystem or pathway that their identifiers have in BiGG, VMH, KEGG or MetaCyc, so a group may be only a fragment of its pathway.
Identifiers like bprs:CK3_24830 are KEGG genes, often of other species, which seem to stand in for this genome's matching genes.

reaction | equation | compartment | EC | gene rule | PMID
3.6.4.9-RXN | H2O + ATP => ADP + Phosphate + H+ | cytosol | 3.6.1.15, 3.6.1.3, 3.6.1.5 | bprs:CK3_24830 or med:MELS_0531 or cbut:ATN24_16790 or serj:SGUI_1658 or dvl:Dvul_0060 or arf:AR1Y2_0359 or caqa:MICH65_0376 or cbk:CLL_A3311 or aaxa:NCTC10138_00241 | -
Sulfate Adenylyltransferase | APS + PPi => Sulfate + ATP | cytosol | 2.7.7.4 | nio:NITINOP_1277 or fer:FNB15_04195 or bvl:BF3285c1_0489 or aper:A0U91_02320 or clb:Clo1100_1949 or gdj:Gdia_3126 or tmo:TMO_0687 or pcay:FRD00_13355 | -
Adenylylsulfate Kinase | ATP + APS <=> 3-phosphoadenylylsulfate + ADP + H+ | cytosol | 2.7.1.25 | nio:NITINOP_1277 or fer:FNB15_04195 or bvl:BF3285c1_0489 or aper:A0U91_02320 or clb:Clo1100_1949 or gdj:Gdia_3126 or tmo:TMO_0687 or pcay:FRD00_13355 | -
Adenylate Cyclase, Nucleus | ATP => cAMP + PPi + H+ | cytosol | 4.6.1.1 | arp:NIES39_E02730 or mtun:MTUNDRAET4_3141 or rrs:RoseRS_2694 or bof:FQV39_14950 or aba:Acid345_2395 or arp:NIES39_A07050 or run:DR864_12115 or oxy:HCG48_24790 or dsf:UWK_00157 or rhz:RHPLAN_22740 or lfs:HFV01_24045 or len:LEP3755_10520 or rhl:LPU83_pLPU83d0820 or rga:RGR602_CH00817 or rob:CK5_19200 or fae:FAES_1872 or lbo:LBWT_16550 or ter:Tery_3412 | -
Adenosine 3',5'-Phosphate 5'-Nucleotidohydrolase, Nucleus | H2O + cAMP => AMP + H+ | cytosol | 3.1.4.17, 3.1.4.53 | nkr:NKOR_07650 or ccoh:SAMEA4530647_0482 | -
Guanylate Cyclase, Nucleus | GTP => cGMP + PPi + H+ | cytosol | 4.6.1.1, 4.6.1.2 | arp:NIES39_E02730 or mtun:MTUNDRAET4_3141 or rrs:RoseRS_2694 or bof:FQV39_14950 or aba:Acid345_2395 or arp:NIES39_A07050 or run:DR864_12115 or oxy:HCG48_24790 or dsf:UWK_00157 or rhz:RHPLAN_22740 or lfs:HFV01_24045 or len:LEP3755_10520 or rhl:LPU83_pLPU83d0820 or rga:RGR602_CH00817 or rob:CK5_19200 or fae:FAES_1872 or lbo:LBWT_16550 or ter:Tery_3412 | -
Hypoxanthine Phosphoribosyltransferase | HYXN + PRPP => PPi + H+ + IMP | cytosol | 2.4.2.8 | blau:DQQ01_13610 or bse:Bsel_0064 | -
IMP dehydrogenase | IMP + H2O + NAD <=> XMP + NADH + H+ | cytosol | 1.1.1.205 | bhan:CGC63_11755 or bts:Btus_0009 | -
Xanthosine 5'-Phosphate Phosphohydrolase | H2O + XMP => Phosphate + Xanthosine | cytosol | 3.1.3.5 | gpa:GPA_27650 or cpas:Clopa_3896 or bpro:PMF13cell1_04066 | -
Gmp Synthetase | ATP + NH3 + XMP => PPi + AMP + 3 H+ + GMP | cytosol | 6.3.4.1, 6.3.5.2 | chv:CHELV3228_0390 or blab:EYS05_04550 | -
5'-AMP nucleotidase | H2O + GMP <=> Phosphate + Guanosine | cytosol | 3.1.3.5 | gpa:GPA_27650 or cpas:Clopa_3896 or bpro:PMF13cell1_04066 | -
Guanylate Kinase | ATP + H+ + GMP <=> ADP + GDP | cytosol | 2.7.4.8 | csci:HDCHBGLK_02879 or bpro:PMF13cell1_01362 | -
GMP synthase | H2O + ATP + L-Glutamine + XMP => PPi + AMP + L-Glutamate + 3 H+ + GMP | cytosol | 6.3.5.2 | chv:CHELV3228_0390 or blab:EYS05_04550 | -
ADENYLOSUCCINATE-SYNTHASE-RXN | GTP + L-Aspartate + IMP => GDP + Adenylosuccinate + Phosphate + 2 H+ | cytosol | 6.3.4.4 | blab:EYS05_11500 | -
6-N-(1,2-dicarboxyethyl)AMP AMP-lyase | Adenylosuccinate <=> AMP + Fumarate | cytosol | 4.3.2.2 | bpro:PMF13cell1_02154 | -
6-N-(1,2-Dicarboxyethyl)Amp Amp-Lyase | SAICAR <=> AICAR + Fumarate | cytosol | 4.3.2.2 | bpro:PMF13cell1_02154 | -
10-Formyltetrahydrofolate:5'-phosphoribosyl-5-amino-4- | 10-Formyltetrahydrofolate + AICAR <=> Tetrahydrofolate + FAICAR | cytosol | 2.1.2.3 | bpro:PMF13cell1_02529 | -
Phosphoribosylglycinamide Formyltransferase | 10-Formyltetrahydrofolate + GAR <=> H+ + Tetrahydrofolate + N-Formyl-GAR | cytosol | 2.1.2.2 | blau:DQQ01_11515 | -
Phosphoribosylformylglycinamidine Synthase | H2O + ATP + L-Glutamine + N-Formyl-GAR => ADP + Phosphate + L-Glutamate + H+ + 5'-Phosphoribosylformylglycinamidine | cytosol | 6.3.5.3 | hco:LOKO_01542 or rob:CK5_21050 | -
Phosphoribosylformylglycinamidine Cyclo-Ligase | 5'-Phosphoribosylformylglycinamidine + ATP <=> AIR + ADP + Phosphate + H+ | cytosol | 6.3.3.1 | erm:EYR00_11420 or cls:CXIVA_05120 or clt:CM240_2724 | -
IMP 1,2-hydrolase (decyclizing) | FAICAR => H2O + IMP | cytosol | 2.1.2.3, 3.5.4.10 | csci:HDCHBGLK_02153 or bpro:PMF13cell1_02529 | -
5'-AMP nucleotidase | H2O + IMP <=> Phosphate + Inosine | cytosol | 3.1.3.5, 3.1.3.99 | gpa:GPA_27650 or cpas:Clopa_3896 or bpro:PMF13cell1_04066 | -
Diphosphate 5-Phospho-Alpha-D-Ribosyltransferase | Guanine + PRPP => GMP + PPi + H+ | cytosol | 2.4.2.22, 2.4.2.7, 2.4.2.8 | blau:DQQ01_13610 or bprl:CL2_20300 or bse:Bsel_0064 or rob:CK5_09240 or syf:Synpcc7942_2454 | -
Glutamine Ribosylpyrophosphate 5-Phosphate Amidotransferase | H2O + L-Glutamine + PRPP => 5-Phosphoribosylamine + PPi + L-Glutamate + H+ | cytosol | 2.4.2.14 | rho:RHOM_05195 or csci:HDCHBGLK_01731 | -
Phosphoribosylglycinamide Synthetase | ATP + Glycine + 5-Phosphoribosylamine => ADP + Phosphate + H+ + GAR | cytosol | 6.3.4.13 | byl:A4V09_10950 | -
Phosphoribosylaminoimidazole-Succinocarboxamide Synthetase | L-Aspartate + 5'-Phosphoribosyl-4-carboxy-5-aminoimidazole + ATP => SAICAR + ADP + Phosphate + 2 H+ | cytosol | 6.3.2.6 | rum:CK1_36450 | -
Deoxyguanosine:orthophosphate ribosyltransferase | deoxyribose-1-phosphate + Guanine => Phosphate + Deoxyguanosine | cytosol | 2.4.2.1, 2.4.2.4 | anr:Ana3638_07635 | -
dGTP triphosphohydrolase | dGTP + H2O <=> Deoxyguanosine + Triphosphate + H+ | cytosol | 3.1.5.1 | bpro:PMF13cell1_04417 | -
Deoxyinosine:orthophosphate ribosyltransferase | HYXN + deoxyribose-1-phosphate => Deoxyinosine + Phosphate | cytosol | 2.4.2.1, 2.4.2.4 | anr:Ana3638_07635 | -
5'-Nucleotidase | H2O + AMP => Phosphate + Adenosine | cytosol | 3.1.3.5 | gpa:GPA_27650 or cpas:Clopa_3896 or bpro:PMF13cell1_04066 | -
Purine Nucleoside Phosphorylase | Adenosine + Phosphate <=> Adenine + Ribose 1-phosphate | cytosol | 2.4.2.1 | anr:Ana3638_07635 | -
ADENPRIBOSYLTRAN-RXN | Adenine + PRPP => PPi + AMP + H+ | cytosol | 2.4.2.7, 2.4.2.8 | blau:DQQ01_13610 or rob:CK5_09240 or syf:Synpcc7942_2454 | -
Deoxyadenosine:orthophosphate ribosyltransferase | Adenine + deoxyribose-1-phosphate => Deoxyadenosine + Phosphate | cytosol | 2.4.2.1 | anr:Ana3638_07635 | -
Amp Phosphoribohydrolase | H2O + AMP <=> alpha-D-Ribose 5-phosphate + Adenine | cytosol | 3.2.2.4 | hmar:HVMH_2005 | -
Inosine:Phosphate Alpha-D-Ribosyltransferase | HYXN + Ribose 1-phosphate => Inosine + Phosphate | cytosol | 2.4.2.1, 2.4.2.15 | anr:Ana3638_07635 | -
Xanthosine:Orthophosphate Ribosyltransferase | XAN + Ribose 1-phosphate => Xanthosine + Phosphate | cytosol | 2.4.2.-, 2.4.2.1 | anr:Ana3638_07635 | -
Purine Nucleoside Phosphorylase | Guanine + Ribose 1-phosphate => Guanosine + Phosphate | cytosol | 2.4.2.1, 2.4.2.15 | anr:Ana3638_07635 | -
2'-Deoxyadenosine 5'-monophosphate phosphohydrolase | dAMP + H2O => Phosphate + Deoxyadenosine | cytosol | 3.1.3.5 | gpa:GPA_27650 or cpas:Clopa_3896 or bpro:PMF13cell1_04066 | -
Gtp Diphosphokinase | ATP + GTP <=> Guanosine 5'-triphosphate,3'-diphosphate + AMP + 2 H+ | cytosol | 2.7.6.5 | blab:EYS05_14500 or cpy:Cphy_2793 or pph:Ppha_2365 or bhan:CGC63_05215 | -
Guanosine-5'-Triphosphate,3'-Diphosphate Pyrophosphatase | H2O + Guanosine 5'-triphosphate,3'-diphosphate => Guanosine 3',5'-bis(diphosphate) + Phosphate + H+ | cytosol | 3.6.1.11, 3.6.1.40 | cthi:THC_1650 or bpro:PMF13cell1_02974 | -
Guanosine-3',5'-bis(diphosphate) 3'-pyrophosphohydrolase | H2O + Guanosine 3',5'-bis(diphosphate) => PPi + GDP | cytosol | 3.1.7.2 | pph:Ppha_2365 or bhan:CGC63_05215 | -
5-carboxyamino-1-(5-phospho-D-ribosyl)imidazole carboxymutase | 5'-Phosphoribosyl-4-carboxy-5-aminoimidazole => 5-phosphoribosyl-5-carboxyaminoimidazole + H+ | cytosol | 5.4.99.18 | rum:CK1_20100 or apr:Apre_1105 | -
2'-Deoxyinosine-5'-triphosphate pyrophosphohydrolase | dITP + H2O => dIMP + PPi + 2 H+ | cytosol | 3.6.1.-, 3.6.1.19 | pbq:C3V37_07720 or ntr:B0W44_04475 or bpro:PMF13cell1_00791 | -
GTP diphosphohydrolase (diphosphate-forming) | H2O + GTP => PPi + 2 H+ + GMP | cytosol | 3.6.1.19, 3.6.1.8 | pbq:C3V37_07720 or arf:AR1Y2_0359 or ntr:B0W44_04475 or bpro:PMF13cell1_00791 | -
Inosine 5'-triphosphate pyrophosphohydrolase | ITP + H2O => PPi + 2 H+ + IMP | cytosol | 3.6.1.-, 3.6.1.19, 3.6.1.8 | pbq:C3V37_07720 or arf:AR1Y2_0359 or ntr:B0W44_04475 or bpro:PMF13cell1_00791 | -
Hypoxanthine:Nad+ Oxidoreductase | H2O + NAD + HYXN <=> NADH + H+ + XAN | cytosol | 1.17.1.4 | rob:CK5_30690 | -
Xmp:Pyrophosphate Phosphoribosyltransferase | XAN + PRPP => PPi + H+ + XMP | cytosol | 2.4.2.22, 2.4.2.8 | blau:DQQ01_13610 or bprl:CL2_20300 or bse:Bsel_0064 | -
Xanthine Dehydrogenase | H2O + NAD + XAN <=> Urate + NADH + H+ | cytosol | 1.1.1.204, 1.17.1.4 | rob:CK5_30690 | -
APS:ATP adenylyltransferase | ATP + APS => AppppA + Sulfate + H+ | cytosol | 2.7.7.53 | thm:CL1_0673 | -
P1,P4-Bis(5'-Adenosyl)-Tetraphosphate Adenylohydrolase | H2O + AppppA <=> ATP + AMP + H+ | cytosol | 3.6.1.17, 3.6.1.61 | ccel:CCDG5_0433 or dpd:Deipe_3189 | -
ADP:ATP adenylyltransferase | ATP + ADP => Phosphate + H+ + AppppA | cytosol | 2.7.7.53 | thm:CL1_0673 | -
ATP Pyrophosphatase | H2O + ATP => PPi + AMP + 2 H+ | cytosol | 3.6.1.8 | arf:AR1Y2_0359 | -
Guanine Deaminase | H2O + H+ + Guanine => NH3 + XAN | cytosol | 3.5.4.3 | bmar:HF888_05390 | -
1-(5'-Phosphoribosyl)-5-Amino-4-Imidazolecarboxamide:Pyrophosphate Phosphoribosyltransferase | 5-Amino-4-imidazolecarboxyamide + PRPP => AICAR + PPi + H+ | cytosol | 2.4.2.7 | rob:CK5_09240 or syf:Synpcc7942_2454 | -
GTP:pyruvate 2-O-phosphotransferase | GDP + Phosphoenolpyruvate + H+ <=> Pyruvate + GTP | cytosol | 2.7.1.40 | bhan:CGC63_05635 | -
dATP:pyruvate O2-phosphotransferase | Phosphoenolpyruvate + H+ + dGDP <=> Pyruvate + dGTP | cytosol | 2.7.1.40 | bhan:CGC63_05635 | -
dATP:pyruvate 2-O-phosphotransferase | Phosphoenolpyruvate + H+ + dADP <=> Pyruvate + dATP | cytosol | 2.7.1.40 | bhan:CGC63_05635 | -
2'-Deoxyguanosine 5'-triphosphate diphosphohydrolase | H2O + dGTP => PPi + 2 H+ + dGMP | cytosol | 3.6.1.-, 3.6.1.19 | pbq:C3V37_07720 or ntr:B0W44_04475 or bpro:PMF13cell1_00791 | -
2'-Deoxyguanosine 5'-monophosphate phosphohydrolase | dGMP + H2O => Phosphate + Deoxyguanosine | cytosol | 3.1.3.5 | gpa:GPA_27650 or cpas:Clopa_3896 or bpro:PMF13cell1_04066 | -
Dgmp Phosphotransferase | ATP + H+ + dGMP <=> ADP + dGDP | cytosol | 2.7.4.12, 2.7.4.8 | csci:HDCHBGLK_02879 or bpro:PMF13cell1_01362 | -
2'-Deoxyguanosine 5'-diphosphate:oxidized-thioredoxin | GDP + trdrd <=> H2O + dGDP + trdox | cytosol | 1.17.4.1 | saf:SULAZ_0115 or fpla:A4U99_14175 | -
2'-Deoxyadenosine 5'-diphosphate:oxidized-thioredoxin | ADP + trdrd <=> H2O + dADP + trdox | cytosol | 1.17.4.1 | saf:SULAZ_0115 or fpla:A4U99_14175 | -
Atp:Damp Phosphotransferase | ATP + H+ + dAMP <=> ADP + dADP | cytosol | 2.7.4.11, 2.7.4.3 | byl:A4V09_15490 | -
P1,P4-Bis(5'-nucleosyl)-tetraphosphate nucleotidohydrolase | XppppX + H2O => H+ + XMP + XTP | cytosol | 3.6.1.17 | ccel:CCDG5_0433 | -
XTP pyrophosphohydrolase | XTP + H2O => PPi + 2 H+ + XMP | cytosol | 3.6.1.-, 3.6.1.19, 3.6.1.66 | pbq:C3V37_07720 or ntr:B0W44_04475 or bpro:PMF13cell1_00791 | -
Bis(5'-Nucleosyl)-Tetraphosphatase (Asymmetrical) | GppppG + H2O => GTP + H+ + GMP | cytosol | 3.6.1.17 | ccel:CCDG5_0433 | -
Adp-Ribose Pyrophosphatase | ADPribose + H2O => AMP + 2 H+ + ribose-5-phosphate | cytosol | 3.6.1.-, 3.6.1.13, 3.6.1.21 | bpro:PMF13cell1_00822 | -
Adenylokinase | ATP + AMP + H+ <=> 2 ADP | cytosol | 2.7.4.3 | byl:A4V09_15490 | -
ATP:carbamate phosphotransferase | ADP + 2 H+ + Carbamoylphosphate => ATP + CO2 + NH3 | cytosol | 2.7.2.2 | bpro:PMF13cell1_04944 | -

Genes: bprs:CK3_24830, med:MELS_0531, cbut:ATN24_16790, serj:SGUI_1658, dvl:Dvul_0060, arf:AR1Y2_0359, caqa:MICH65_0376, cbk:CLL_A3311, aaxa:NCTC10138_00241, nio:NITINOP_1277, fer:FNB15_04195, bvl:BF3285c1_0489, aper:A0U91_02320, clb:Clo1100_1949, gdj:Gdia_3126, tmo:TMO_0687, pcay:FRD00_13355, arp:NIES39_E02730, mtun:MTUNDRAET4_3141, rrs:RoseRS_2694, bof:FQV39_14950, aba:Acid345_2395, arp:NIES39_A07050, run:DR864_12115, oxy:HCG48_24790, dsf:UWK_00157, rhz:RHPLAN_22740, lfs:HFV01_24045, len:LEP3755_10520, rhl:LPU83_pLPU83d0820, rga:RGR602_CH00817, rob:CK5_19200, fae:FAES_1872, lbo:LBWT_16550, ter:Tery_3412, bhan:CGC63_11755, bts:Btus_0009, blau:DQQ01_13610, bse:Bsel_0064, rob:CK5_09240, syf:Synpcc7942_2454, bprl:CL2_20300, rho:RHOM_05195, csci:HDCHBGLK_01731, bpro:PMF13cell1_04417, rum:CK1_36450, blab:EYS05_11500, erm:EYR00_11420, cls:CXIVA_05120, clt:CM240_2724, anr:Ana3638_07635, gpa:GPA_27650, cpas:Clopa_3896, bpro:PMF13cell1_04066, csci:HDCHBGLK_02153, bpro:PMF13cell1_02529, blab:EYS05_14500, cpy:Cphy_2793, pph:Ppha_2365, bhan:CGC63_05215, blau:DQQ01_11515, chv:CHELV3228_0390, blab:EYS05_04550, cthi:THC_1650, bpro:PMF13cell1_02974, rum:CK1_20100, apr:Apre_1105, bpro:PMF13cell1_02154, pbq:C3V37_07720, ntr:B0W44_04475, bpro:PMF13cell1_00791, hco:LOKO_01542, rob:CK5_21050, rob:CK5_30690, thm:CL1_0673, csci:HDCHBGLK_02879, bpro:PMF13cell1_01362, hmar:HVMH_2005, nkr:NKOR_07650, ccoh:SAMEA4530647_0482, bmar:HF888_05390, bhan:CGC63_05635, ccel:CCDG5_0433, dpd:Deipe_3189, saf:SULAZ_0115, fpla:A4U99_14175, bpro:PMF13cell1_00822, byl:A4V09_10950, byl:A4V09_15490, bpro:PMF13cell1_04944

Subsystem: Purine metabolism